# One carbon pool by folate - Tropicibacter oceani
KEGG pathway try00670
Organism: Tropicibacter oceani (Prokaryotes > Bacteria > Alphaproteobacteria > Tropicibacter)
Derived from the reference map by orthology, which does not show that the pathway is active here.
Class: Metabolism > Metabolism of cofactors and vitamins

C1-unit interconversion, prokaryotes (module M00140, complete in this genome)
(1) Tetrahydrofolate <=> 5,10-Methylenetetrahydrofolate. 5,10-Methylenetetrahydrofolate + Glycine + H2O <=> Tetrahydrofolate + L-Serine (R00945, EC 2.1.2.1). Catalysed by glycine hydroxymethyltransferase: glyA (QF118_08130), QF118_18610.
(2) 5,10-Methylenetetrahydrofolate <=> 5,10-Methenyltetrahydrofolate. 5,10-Methylenetetrahydrofolate + NADP+ <=> 5,10-Methenyltetrahydrofolate + NADPH (R01220, EC 1.5.1.5). Catalysed by methylenetetrahydrofolate dehydrogenase (NADP+) / methenyltetrahydrofolate cyclohydrolase: folD (QF118_05735).
(3) 5,10-Methenyltetrahydrofolate <=> 10-Formyltetrahydrofolate. 5,10-Methenyltetrahydrofolate + H2O <=> 10-Formyltetrahydrofolate + H+ (R01655, EC 3.5.4.9). Catalysed by methylenetetrahydrofolate dehydrogenase (NADP+) / methenyltetrahydrofolate cyclohydrolase: folD.
(4) 10-Formyltetrahydrofolate <=> Tetrahydrofolate. Tetrahydrofolate + Formate + ATP <=> ADP + Orthophosphate + 10-Formyltetrahydrofolate (R00943, EC 6.3.4.3). Catalysed by formate--tetrahydrofolate ligase: QF118_05730.

Methionine degradation (module M00035, partly present)
(1) L-Methionine => S-Adenosyl-L-methionine. Orthophosphate + Diphosphate + S-Adenosyl-L-methionine <=> ATP + L-Methionine + H2O (R00177, EC 2.5.1.6). Catalysed by S-adenosylmethionine synthetase: metK (QF118_07905).
(2) S-Adenosyl-L-methionine => S-Adenosyl-L-homocysteine. S-Adenosyl-L-methionine + DNA cytosine <=> S-Adenosyl-L-homocysteine + 5-Methylcytosine in DNA (R04858, EC 2.1.1.37). Catalysed by DNA (cytosine-5)-methyltransferase 1: dcm (QF118_05980).
(3) S-Adenosyl-L-homocysteine => L-Homocysteine. S-Adenosyl-L-homocysteine + H2O <=> Adenosine + L-Homocysteine (R00192, EC 3.13.2.1). Catalysed by adenosylhomocysteinase: ahcY (QF118_03075).
(4) L-Serine + L-Homocysteine => L-Cystathionine. Reaction R01290. No gene is listed for this step.

Further reactions
N,N-Dimethylglycine => Sarcosine. N,N-Dimethylglycine + Tetrahydrofolate + Electron-transferring flavoprotein <=> Sarcosine + 5,10-Methylenetetrahydrofolate + Reduced electron-transferring flavoprotein (R01565, EC 1.5.8.4). Catalysed by dimethylglycine dehydrogenase: QF118_09455, QF118_10250, QF118_12630, QF118_12635, QF118_18490.
Choline => Betaine aldehyde. Choline + Acceptor <=> Betaine aldehyde + Reduced acceptor (R01025, EC 1.1.99.1). Catalysed by choline dehydrogenase: betA (QF118_10030).
5-Methyltetrahydrofolate <=> Tetrahydrofolate. 5-Methyltetrahydrofolate + L-Homocysteine <=> Tetrahydrofolate + L-Methionine (R00946, EC 2.1.1.13). Catalysed by 5-methyltetrahydrofolate--homocysteine methyltransferase: QF118_13520, bmt (QF118_14550).
Tetrahydrofolate <=> 5,10-Methylenetetrahydrofolate. [Protein]-S8-aminomethyldihydrolipoyllysine + Tetrahydrofolate <=> Dihydrolipoylprotein + 5,10-Methylenetetrahydrofolate + Ammonia (R04125, EC 2.1.2.10). Catalysed by glycine cleavage system T protein (aminomethyltransferase): gcvT (QF118_04315).
5,10-Methylenetetrahydrofolate <=> Dihydrofolate. dUMP + 5,10-Methylenetetrahydrofolate <=> Dihydrofolate + dTMP (R02101, EC 2.1.1.45). Catalysed by thymidylate synthase: QF118_07765.
Dihydrofolate <=> Tetrahydrofolate. Tetrahydrofolate + NAD+ <=> Dihydrofolate + NADH + H+ (R00936, EC 1.5.1.3). Catalysed by dihydrofolate reductase: QF118_07760.
Dihydrofolate <=> Tetrahydrofolate. Tetrahydrofolate + NADP+ <=> Dihydrofolate + NADPH + H+ (R00939, EC 1.5.1.3). Catalysed by dihydrofolate reductase: QF118_07760.
5,10-Methylenetetrahydrofolate => 5-Methyltetrahydrofolate. 5-Methyltetrahydrofolate + NAD+ <=> 5,10-Methylenetetrahydrofolate + NADH + H+ (R07168, EC 1.5.1.54). Catalysed by methylenetetrahydrofolate reductase (NADH): metF (QF118_09380), QF118_13510.
5,10-Methenyltetrahydrofolate => Folinic acid. Folinic acid <=> 5,10-Methenyltetrahydrofolate + H2O (R02300, EC 2.1.2.10). Catalysed by glycine cleavage system T protein (aminomethyltransferase): gcvT.
Folinic acid => 5,10-Methenyltetrahydrofolate. ATP + Folinic acid + H+ <=> ADP + Orthophosphate + 5,10-Methenyltetrahydrofolate (R02301, EC 6.3.3.2). Catalysed by 5-formyltetrahydrofolate cyclo-ligase: QF118_15940.
5,10-Methenyltetrahydrofolate => Tetrahydrofolate. 5'-Phosphoribosylglycinamide + 5,10-Methenyltetrahydrofolate + H2O <=> 5'-Phosphoribosyl-N-formylglycinamide + Tetrahydrofolate (R04326, EC 2.1.2.2). Catalysed by phosphoribosylglycinamide formyltransferase 1: purN (QF118_12920).
10-Formyltetrahydrofolate <=> Tetrahydrofolate. 10-Formyltetrahydrofolate + 5'-Phosphoribosylglycinamide <=> Tetrahydrofolate + 5'-Phosphoribosyl-N-formylglycinamide (R04325, EC 2.1.2.2). Catalysed by phosphoribosylglycinamide formyltransferase 1: purN.
10-Formyltetrahydrofolate <=> Tetrahydrofolate. 10-Formyltetrahydrofolate + 1-(5'-Phosphoribosyl)-5-amino-4-imidazolecarboxamide <=> Tetrahydrofolate + 1-(5'-Phosphoribosyl)-5-formamido-4-imidazolecarboxamide (R04560, EC 2.1.2.3). Catalysed by phosphoribosylaminoimidazolecarboxamide formyltransferase / IMP cyclohydrolase: purH (QF118_00425).
Folate => Tetrahydrofolate. Tetrahydrofolate + 2 NAD+ <=> Folate + 2 NADH + 2 H+ (R00937, EC 1.5.1.3). Catalysed by dihydrofolate reductase: QF118_07760.
Folate => Tetrahydrofolate. Tetrahydrofolate + 2 NADP+ <=> Folate + 2 NADPH + 2 H+ (R00940, EC 1.5.1.3). Catalysed by dihydrofolate reductase: QF118_07760.
Folate <=> Dihydrofolate. Dihydrofolate + NAD+ <=> Folate + NADH + H+ (R02235, EC 1.5.1.3). Catalysed by dihydrofolate reductase: QF118_07760.
Folate <=> Dihydrofolate. Dihydrofolate + NADP+ <=> Folate + NADPH + H+ (R02236, EC 1.5.1.3). Catalysed by dihydrofolate reductase: QF118_07760.

Other genes on the map
gcvP (QF118_04325): aminomethyl-transferring glycine dehydrogenase [K00281; EC 1.4.4.2]
lpdA (QF118_01125): dihydrolipoyl dehydrogenase [K00382; EC 1.8.1.4]
lpdA (QF118_14925): dihydrolipoyl dehydrogenase [K00382; EC 1.8.1.4]
lpdA (QF118_18750): dihydrolipoyl dehydrogenase [K00382; EC 1.8.1.4]
gcvH (QF118_04320): glycine cleavage system protein GcvH [K02437]

Modules complete in this genome
C1-unit interconversion, prokaryotes (M00140)
Glycine cleavage system (M00621)
